Organism: Musa balbisiana
Source: MbalbisianaCyc enzyme list, placed on PMN pathways by enzyme name (computationally predicted pathway/genome database)

Reactions in order:
1. uridine + H2O => D-ribofuranose + uracil (EC 3.2.2.3)
   enzyme: uridine nucleosidase, encoded by ITC1587_BCHR3_G07551, ITC1587_BCHR11_G33289, ITC1587_BCHR8_G22106
   follows step 3
2. 5-phospho-α-D-ribose 1-diphosphate + uracil => diphosphate + UMP (EC 2.4.2.9)
   enzyme: uracil phosphoribosyltransferase, encoded by ITC1587_BCHR10_G28439, ITC1587_BCHR5_G14366, ITC1587_BCHR6_G15225, ITC1587_BCHRUN_RANDOM_G34507, ITC1587_BCHRUN_RANDOM_G34508, ITC1587_BCHR4_G09954, ITC1587_BCHR4_G09955, ITC1587_BCHR4_G09956, ITC1587_BCHR8_G25044
3. UMP + H2O => uridine + phosphate (EC 3.1.3.5)
   no enzyme is linked to this step in the database
   follows step 4
4. uridine + GTP => H+ + UMP + GDP (EC 2.7.1.48)
   no enzyme is linked to this step in the database

Genes (12): ITC1587_BCHR3_G07551, ITC1587_BCHR11_G33289, ITC1587_BCHR8_G22106, ITC1587_BCHR10_G28439, ITC1587_BCHR5_G14366, ITC1587_BCHR6_G15225, ITC1587_BCHRUN_RANDOM_G34507, ITC1587_BCHRUN_RANDOM_G34508, ITC1587_BCHR4_G09954, ITC1587_BCHR4_G09955, ITC1587_BCHR4_G09956, ITC1587_BCHR8_G25044

This is the pathway pyrimidine salvage pathway

Identifier: PWYQT-4445
Pathway class: Pyrimidine Nucleotide Biosynthesis
Linked pathways: 5-phospho-α-D-ribose 1-diphosphate -> PRPP biosynthesis; UMP -> UMP biosynthesis I

Summary (from the reference record of this pathway):
General background: Pyrimidine nucleotide are essential compounds required in a plethora of metabolic events that ensure normal growth, development and reproduction of plants [PMID 16669783]. As true for the nucleotides fabricated in the superpathway of purine nucleotides de novo biosynthesis I pyrimidines are produced in a energy consuming biosynthetic pathway (see UMP biosynthesis), hence plants have developed ways to recycle nucleosides and components in metabolic low-cost pathways such as in the pyrimidine salvage pathway (this pathway). It appears that a tight correlation exists in plants which connects pyrimidine de novo biosynthesis and salvage pathway in a coordinately regulated manner [PMID 15820655]. When cells are at rest the demand for nucleotides can be generally satisfied by reusing preformed nucleosides and bases through the corresponding salvage pathways. It has also been reported that in time of high requisition such as germination, pollen tube growth, flowering, and seed set the salvage pathway appears to be the preferred source for nucleotide production during the first few hours which only later on switches over to the de novo biosynthesis of pyrimidine nucleotides [PMID 14977572]. About the pathway: Uridine 5'-monophosphate (UMP) is the end product of the de novo biosynthesis. UMP can be recycled via two compounds involved in pyrimidine metabolism, i.e. the base uracil and the nucleoside uridine. Uracil is the only base that can be directly reused whereas pyrimidine nucleosides such as uridine and cytidine are restored to their corresponding nucleotides UMP and CMP, respectively [PMID 5075284]. The only enzyme that has been functionally characterized in the Arabidopsis pathway is the bi-functional uridine kinase/ uracil phosphoribosyltransferase (AtUK/UPRT1). The uridine kinase activity was found in the N-terminal region of the gene whereas the uracil phosphoribosyltransferase activity was located in the C-terminal region. The molecular function of UK, i.e. catalyzing the formation of uridine 5'-monophosphate (UMP) from uridine and adenine 5'-triphosphate (ATP) and UPRT, i.e. catalyzing the formation of UMP from uracil and phosphoribosyl-α-1-pyrophosphate (PRPP), respectively was confirmed in mutants and double mutants of E. coli [PMID 17143579]. It has been shown that certain enzymes involved in salvage pathways e.g. uracil phosphoribosyltransferase (UPRT) exist in small gene families in plants with the isoforms being differentially expressed either in the cytosol or plastids [PMID 15806101] [PMID 14593172]. The two other enzymes of the Arabidopsis pyrimidine salvage pathway, i.e. the pyrimidin specific 5'-nucleotidase (EC 3.1.3.5) and the uridine nucleosidase (EC 3.2.2.3) have not yet been cloned and remain to be characterized.
